# Rarres1
Organism: Mus musculus (translated from human by orthology)
Identifier: F6ZIS7

Regulation collected from pathway and interaction resources:
- Rara (Retinoic acid receptor alpha) acts on Rarres1 [SPIKE; PMID 17239240]
- Ar (Androgen receptor) regulates transcription of Rarres1 [HTRIdb; PMID 20610535]
- Ctcf (Transcriptional repressor CTCF) induces transcription of Rarres1 [ExTRI, PAZAR, SIGNOR, TRRUST, DoRothEA confidence A; PMID 22615834]